EMBL GEMs Clavibacter michiganensis subsp sepedonicus ATCC 33113: Nucleotide Salvage Pathway
Organism: Clavibacter michiganensis subsp sepedonicus ATCC 33113
93 reactions and 48 genes.
The model file names no subsystems; reactions are grouped by the subsystem or pathway that their identifiers have in BiGG, VMH, KEGG or MetaCyc, so a group may be only a fragment of its pathway.

- Adenosine + H+ + H2O -> Inosine + Ammonium in the cytosol. Adenosine deaminase (EC 3.5.4.4), encoded by WP_012300082.1.
- Inosine + Phosphate <-> Hypoxanthine + Alpha-D-Ribose 1-phosphate in the cytosol. Purine-nucleoside phosphorylase (Inosine) (EC 2.4.2.15), encoded by WP_012298043.1.
- H2O + Hypoxanthine + NAD+ -> H+ + NADH + Xanthine in the cytosol. Hypoxanthine dehydrogenase (EC 1.17.1.4), encoded by WP_012298701.1 or WP_041464481.1.
- Phosphate + Xanthosine <-> Alpha-D-Ribose 1-phosphate + Xanthine in the cytosol. Purine-nucleoside phosphorylase (Xanthosine) (EC 2.4.2.1), encoded by WP_012298043.1.
- Adenosine + Phosphate <-> Adenine + Alpha-D-Ribose 1-phosphate in the cytosol. Purine-nucleoside phosphorylase (Adenosine) (EC 2.4.2.1), encoded by WP_012298043.1.
- Adenine + 5-Phospho-alpha-D-ribose 1-diphosphate -> AMP + Diphosphate in the cytosol. Adenine phosphoribosyltransferase (EC 2.4.2.8), encoded by WP_012298573.1 or WP_012299669.1.
- Deoxyadenosine + Phosphate <-> 2-Deoxy-D-ribose 1-phosphate + Adenine in the cytosol. Purine-nucleoside phosphorylase (Deoxyadenosine) (EC 2.4.2.1), encoded by WP_012298043.1.
- Deoxyguanosine + Phosphate <-> 2-Deoxy-D-ribose 1-phosphate + Guanine in the cytosol. Purine-nucleoside phosphorylase (Deoxyguanosine) (EC 2.4.2.4), encoded by WP_012298043.1.
- Deoxyinosine + Phosphate <-> 2-Deoxy-D-ribose 1-phosphate + Hypoxanthine in the cytosol. Purine-nucleoside phosphorylase (Deoxyinosine) (EC 2.4.2.4), encoded by WP_012298043.1.
- Phosphate + Thymidine <-> 2-Deoxy-D-ribose 1-phosphate + Thymine in the cytosol. Thymidine phosphorylase (EC 2.4.2.4), encoded by WP_012300084.1.
- Hypoxanthine + 5-Phospho-alpha-D-ribose 1-diphosphate -> IMP + Diphosphate in the cytosol. Hypoxanthine phosphoribosyltransferase (Hypoxanthine) (EC 2.4.2.8), encoded by WP_012297582.1.
- Guanine + H+ + H2O -> Ammonium + Xanthine in the cytosol. Guanine deaminase (EC 3.5.4.3), encoded by WP_041464918.1.
- H2O + NAD+ + Xanthine -> H+ + NADH + Urate in the cytosol. Xanthine dehydrogenase (EC 1.17.1.4), encoded by WP_012298701.1 or WP_041464481.1.
- Guanine + 5-Phospho-alpha-D-ribose 1-diphosphate -> GMP + Diphosphate in the cytosol. Guanine phosphoribosyltransferase (EC 2.4.2.8), encoded by WP_012297582.1 or WP_012299669.1.
- ATP + GMP <-> ADP + GDP in the cytosol. Guanylate kinase (GMP:ATP) (EC 2.7.4.8), encoded by WP_012298363.1 or WP_041464606.1.
- Guanosine + Phosphate <-> Guanine + Alpha-D-Ribose 1-phosphate in the cytosol. Purine-nucleoside phosphorylase (Guanosine) (EC 2.4.2.15), encoded by WP_012298043.1.
- AMP + ATP <-> 2 ADP in the cytosol. Adenylate kinase (EC 2.7.4.3), encoded by WP_012297767.1.
- AMP + GTP <-> ADP + GDP in the cytosol. Adentylate kinase (GTP) (EC 2.7.4.4), encoded by WP_012297767.1.
- ATP -> CAMP + Diphosphate in the cytosol. Adenylate cyclase (EC 4.6.1.1), encoded by WP_012297516.1.
- CAMP + H2O -> AMP + H+ in the cytosol. 3',5'-cyclic-nucleotide phosphodiesterase (EC 3.1.4.53), encoded by WP_012297718.1.
- Adenosine + ATP -> ADP + AMP + H+ in the cytosol. Adenosine kinase (EC 2.7.1.74), encoded by WP_012297767.1.
- 2 ATP + H+ -> P1,P4-Bis(5'-adenosyl) tetraphosphate + Diphosphate in the cytosol. Ap4A synthetase (EC 2.7.7), encoded by WP_012297593.1.
- P1,P4-Bis(5'-adenosyl) tetraphosphate + H2O -> 2 ADP + 2 H+ in the cytosol. Ap4A hydrolase (EC 3.6.1.41), encoded by WP_012299604.1.
- ATP + H+ + H2O -> ITP + Ammonium in the cytosol. ATP amine hydrolysis (spontaneous) (EC 3.5.4.18), spontaneous (no gene).
- AMP + ITP <-> ADP + IDP in the cytosol. Adentylate kinase (ITP), encoded by WP_012297767.1.
- H2O + ITP -> H+ + IDP + Phosphate in the cytosol. Nucleoside-triphosphatase (ITP) (EC 3.6.1.5), encoded by WP_012299395.1.
- H2O + ITP -> H+ + IMP + Diphosphate in the cytosol. Nucleoside triphosphate pyrophosphorylase (itp) (EC 3.6.1.8), encoded by WP_041464618.1.
- Cytosine + H+ + H2O -> Ammonium + Uracil in the cytosol. Cytosine deaminase (EC 3.5.4.1), encoded by WP_012299815.1.
- 5-Phospho-alpha-D-ribose 1-diphosphate + Uracil -> Diphosphate + UMP in the cytosol. Uracil phosphoribosyltransferase (EC 2.4.2.9), encoded by WP_012299356.1 or WP_041464689.1.
- H2O + UMP -> Phosphate + Uridine in the cytosol. 5'-nucleotidase (UMP) (EC 3.1.3.5), encoded by WP_012300101.1.
- ATP + Uridine -> ADP + H+ + UMP in the cytosol. Uridine kinase  ATPUridine (EC 2.7.1.48), encoded by WP_012300059.1.
- ATP + UMP <-> ADP + UDP in the cytosol. UMP kinase (EC 2.7.4.4), encoded by WP_012298201.1 or WP_041464912.1.
- GTP + Uridine -> GDP + H+ + UMP in the cytosol. Uridine kinase (GTP:Uridine) (EC 2.7.1.48), encoded by WP_012300059.1.
- Cytidine + H+ + H2O -> Ammonium + Uridine in the cytosol. Cytidine deaminase (EC 3.5.4.5), encoded by WP_012300085.1.
- ATP + Cytidine -> ADP + CMP + H+ in the cytosol. ATP:cytidine 5'-phosphotransferase (EC 2.7.1.48), encoded by WP_012300059.1.
- Cytidine + GTP -> CMP + GDP + H+ in the cytosol. Cytidine kinase (GTP) (EC 2.7.1.48), encoded by WP_012300059.1.
- ATP + CMP <-> ADP + CDP in the cytosol. Cytidylate kinase (CMP) (EC 2.7.4.25), encoded by WP_041464912.1.
- ATP + CDP <-> ADP + CTP in the cytosol. Nucleoside-diphosphate kinase (ATP:CDP) (EC 2.7.4.6), encoded by WP_012299165.1.
- CTP + H2O -> CDP + H+ + Phosphate in the cytosol. Nucleoside-triphosphatase (CTP) (EC 3.6.1.5), encoded by WP_012299395.1.
- CDP + Reduced thioredoxin -> DCDP + H2O + Oxidized thioredoxin in the cytosol. Ribonucleoside-diphosphate reductase (CDP) (EC 1.17.4.1), encoded by trxA [WP_012039655_1] or (K0V08_RS07990 [WP_012039117_1] and WP_012299650.1).
- ATP + DCMP <-> ADP + DCDP in the cytosol. Cytidylate kinase (dCMP) (EC 2.7.4.25), encoded by WP_041464912.1.
- ATP + DCDP <-> ADP + DCTP in the cytosol. Nucleoside-diphosphate kinase (ATP:dCDP) (EC 2.7.4.6), encoded by WP_012299165.1.
- DCTP + H+ + H2O -> DUTP + Ammonium in the cytosol. DCTP deaminase (EC 3.5.4.13), encoded by WP_012300245.1.
- DUTP + H2O -> DUMP + H+ + Diphosphate in the cytosol. DUTP diphosphatase (EC 3.6.1.23), encoded by WP_012299005.1 or WP_041464671.1.
- DUMP + H2O -> Deoxyuridine + Phosphate in the cytosol. 5'-nucleotidase (dUMP) (EC 3.1.3.89), encoded by WP_012300101.1.
- ATP + Deoxyuridine -> ADP + DUMP + H+ in the cytosol. Deoxyuridine kinase (ATP:Deoxyuridine) (EC 2.7.1.21), encoded by WP_012297644.1.
- DUMP + 5,10-Methylenetetrahydrofolate -> 7,8-Dihydrofolate + DTMP in the cytosol. Thymidylate synthase (EC 2.1.1.45), encoded by WP_012299387.1.
- ATP + DTMP <-> ADP + DTDP in the cytosol. DTMP kinase (EC 2.7.4.9), encoded by WP_012297666.1.
- ATP + DTDP <-> ADP + DTTP in the cytosol. Nucleoside-diphosphate kinase (ATP:dTDP) (EC 2.7.4.6), encoded by WP_012299165.1.
- DTTP + H2O -> DTMP + H+ + Diphosphate in the cytosol. Nucleoside triphosphate pyrophosphorylase (dttp) (EC 3.6.1.19), encoded by WP_041464671.1.
- DTMP + H2O -> Phosphate + Thymidine in the cytosol. 5'-nucleotidase (dTMP) (EC 3.1.3.89), encoded by WP_012300101.1.
- ATP + Thymidine -> ADP + DTMP + H+ in the cytosol. Thymidine kinase (ATP:thymidine) (EC 2.7.1.21), encoded by WP_012297644.1.
- ATP + DUMP <-> ADP + DUDP in the cytosol. Uridylate kinase (dUMP) (EC 2.7.4.9), encoded by WP_041464912.1.
- ATP + DUDP <-> ADP + DUTP in the cytosol. Nucleoside-diphosphate kinase (ATP:dUDP) (EC 2.7.4.6), encoded by WP_012299165.1.
- DCTP + H2O -> DCMP + H+ + Diphosphate in the cytosol. Nucleoside triphosphate pyrophosphorylase (dctp) (EC 3.6.1.65), encoded by WP_012298679.1 or WP_041464671.1 or WP_086935961.1.
- CTP + H2O -> CMP + H+ + Diphosphate in the cytosol. Nucleoside triphosphate pyrophosphorylase (ctp) (EC 3.6.1.8), encoded by WP_012298679.1 or WP_041464671.1 or WP_086935961.1.
- Deoxyadenosine + H+ + H2O -> Deoxyinosine + Ammonium in the cytosol. Deoxyadenosine deaminase (EC 3.5.4.4), no gene assigned.
- 2 GTP -> 2 Diphosphate + Cyclic diguanosine monophosphate in the cytosol. Diguanylate cyclase, encoded by K0V08_RS08255 [WP_012039163_1] or WP_012297908.1 or WP_012298676.1 or WP_012299480.1 or WP_012300310.1.
- GTP + 2 H2O -> GMP + 2 H+ + 2 Phosphate in the cytosol. GTP diphosphohydrolase (EC 3.6.1.5), encoded by WP_012298152.1.
- GTP + H+ + H2O -> Ammonium + XTP in the cytosol. GTP amine hydrolysis (spontaneous), spontaneous (no gene).
- H2O + XTP -> H+ + Diphosphate + Xanthosine 5'-phosphate in the cytosol. Nucleoside triphosphate pyrophosphorylase (xtp) (EC 3.6.1.66), encoded by WP_041464618.1.
- GTP -> 3',5'-Cyclic GMP + Diphosphate in the cytosol. Guanylate cyclase (EC 4.6.1.2), encoded by WP_012297516.1.
- 3',5'-Cyclic GMP + H2O -> GMP + H+ in the cytosol. 3',5'-cyclic-nucleotide phosphodiesterase (EC 3.1.4.35), encoded by WP_012297718.1.
- H2O + 5-Phosphoguanylyl(3->5)guanosine -> 2 GMP + H+ in the cytosol. Linear diguanylate phosphodiesterase, no gene assigned.
- ATP + GDP <-> ADP + GTP in the cytosol. Nucleoside-diphosphate kinase (ATP:GDP) (EC 2.7.4.6), encoded by WP_012299165.1.
- ATP + UDP <-> ADP + UTP in the cytosol. Nucleoside-diphosphate kinase (ATP:UDP) (EC 2.7.4.6), encoded by WP_012299165.1.
- H2O + UTP -> H+ + Diphosphate + UMP in the cytosol. Nucleoside triphosphate pyrophosphorylase (utp) (EC 3.6.1.8), encoded by WP_041464671.1.
- ATP + H+ + Nicotinate D-ribonucleotide <-> Deamino-NAD+ + Diphosphate in the cytosol. Nicotinate-nucleotide adenylyltransferase (EC 2.7.7.18), encoded by WP_012299156.1.
- H2O + Xanthosine 5'-phosphate -> Phosphate + Xanthosine in the periplasm. 5'-nucleotidase (XMP) (EC 3.1.3.5), encoded by WP_041464506.1.
- H2O + IMP -> Inosine + Phosphate in the periplasm. 5'-nucleotidase (IMP) (EC 3.1.3.5), encoded by WP_041464506.1.
- H2O + UMP -> Phosphate + Uridine in the periplasm. 5'-nucleotidase (UMP) (EC 3.1.3.5), encoded by WP_041464506.1.
- DCMP + H2O -> Deoxycytidine + Phosphate in the periplasm. 5'-nucleotidase (dCMP) (EC 3.1.3.89), encoded by WP_041464506.1.
- CMP + H2O -> Cytidine + Phosphate in the periplasm. 5'-nucleotidase (CMP) (EC 3.1.3.91), encoded by WP_041464506.1.
- DTMP + H2O -> Phosphate + Thymidine in the periplasm. 5'-nucleotidase (dTMP) (EC 3.1.3.89), encoded by WP_041464506.1.
- DAMP + H2O -> Deoxyadenosine + Phosphate in the periplasm. 5'-nucleotidase (dAMP) (EC 3.1.3.89), encoded by WP_041464506.1.
- AMP + H2O -> Adenosine + Phosphate in the periplasm. 5'-nucleotidase (AMP) (EC 3.1.3.5), encoded by WP_041464506.1.
- DGMP + H2O -> Deoxyguanosine + Phosphate in the periplasm. 5'-nucleotidase (dGMP) (EC 3.1.3.89), encoded by WP_041464506.1.
- GMP + H2O -> Guanosine + Phosphate in the periplasm. 5'-nucleotidase (GMP) (EC 3.1.3.5), encoded by WP_041464506.1.
- GTP + H2O -> GDP + H+ + Phosphate in the cytosol. Nucleoside-triphosphatase (GTP) (EC 3.6.5.6), encoded by WP_012299395.1.
- GTP + H2O -> GMP + H+ + Diphosphate in the cytosol. Nucleoside triphosphate pyrophosphorylase (gtp) (EC 3.6.1.8), encoded by WP_041464671.1.
- ATP + H2O -> AMP + H+ + Diphosphate in the cytosol. Nucleoside triphosphate pyrophosphorylase (atp) (EC 3.6.1.8), encoded by WP_041464671.1.
- GTP + H2O -> Guanosine + Inorganic triphosphate in the cytosol. Nucleoside triphosphate tripolyhydrolase, encoded by WP_012298926.1.
- ADP + Reduced thioredoxin -> DADP + H2O + Oxidized thioredoxin in the cytosol. Ribonucleoside-diphosphate reductase (ADP) (EC 1.17.4.1), encoded by trxA [WP_012039655_1] or (K0V08_RS07990 [WP_012039117_1] and WP_012299650.1).
- ATP + DAMP <-> ADP + DADP in the cytosol. Deoxyadenylate kinase (EC 2.7.4.3), encoded by WP_012297767.1 or WP_041464780.1.
- ATP + DADP <-> ADP + DATP in the cytosol. Nucleoside-diphosphate kinase (ATP:dADP) (EC 2.7.4.6), encoded by WP_012299165.1.
- DATP + H2O -> DAMP + H+ + Diphosphate in the cytosol. Nucleoside triphosphate pyrophosphorylase (datp) (EC 3.6.1.19), encoded by WP_041464671.1.
- GDP + Reduced thioredoxin -> DGDP + H2O + Oxidized thioredoxin in the cytosol. Ribonucleoside-diphosphate reductase (GDP) (EC 1.17.4.1), encoded by trxA [WP_012039655_1] or (K0V08_RS07990 [WP_012039117_1] and WP_012299650.1).
- ATP + DGMP <-> ADP + DGDP in the cytosol. Deoxyguanylate kinase (dGMP:ATP) (EC 2.7.4.8), encoded by WP_012298363.1 or WP_041464606.1.
- ATP + DGDP <-> ADP + DGTP in the cytosol. Nucleoside-diphosphate kinase (ATP:dGDP) (EC 2.7.4.6), encoded by WP_012299165.1.
- DGTP + H2O -> DGMP + H+ + Diphosphate in the cytosol. Nucleoside triphosphate pyrophosphorylase (dgtp) (EC 3.6.1.19), encoded by WP_041464671.1.
- DGTP + H2O -> Deoxyguanosine + Inorganic triphosphate in the cytosol. Nucleoside triphosphate tripolyhydrolase (EC 3.1.5.1), encoded by WP_012298926.1.
- Reduced thioredoxin + UDP -> DUDP + H2O + Oxidized thioredoxin in the cytosol. Ribonucleoside-diphosphate reductase (UDP) (EC 1.17.4.1), encoded by trxA [WP_012039655_1] or (K0V08_RS07990 [WP_012039117_1] and WP_012299650.1).
- H2O + Xanthosine -> D-Ribose + Xanthine in the cytosol. Xanthosine hydrolase (EC 3.2.2.1), no gene assigned.